# Cytokine-cytokine receptor interaction - Taeniopygia guttata (zebra finch)
KEGG pathway tgu04060
Organism: Taeniopygia guttata (zebra finch) (Eukaryotes > Animals > Birds > Passeriformes)
Projected from a reference pathway through KEGG orthologs, so not all of it need apply to this organism.
Class: Environmental Information Processing > Signaling molecules and interaction

Interactions and regulation (reference wiring, genes placed by orthology)
  IL6 activates the complex of IL6ST + IL6R.
  100228379 [IFNA] group (100228379 [IFNA], 105760863 [IFNA], 115491042 [IFNA], 116806752 [IFNA]) activates the complex of IFNAR2 + IFNAR1.
  CCL19 activates ACKR4 and CCR7.
  CCL21 activates ACKR4 and CCR7.
  116809123 [CCL4] activates CCR5/100218724 [CCR5].
  115495121 [CXCL1_2_3] activates 101233427 [CXCR2].
  IL4 activates the complex of IL4R + IL2RG.
  IL7 activates the complex of IL7R + IL2RG.
  IL12B/115494797 [IL12B] activates the complex of 115496184 [IL12RB2] + IL12RB1.
  IL23A activates IL12RB1.
  IFNG activates the complex of IFNGR2 + IFNGR1.
  FASLG activates FAS.
  TGFB2 is linked to the complex of TGFBR1 + TGFBR2/TGFBR2L (relation type not given).
  TGFB3 is linked to the complex of TGFBR1 + TGFBR2/TGFBR2L and the complex of ACVRL1 + TGFBR2/TGFBR2L (relation type not given).
  GDF15 is linked to TGFBR2/TGFBR2L (relation type not given).
  100217480 [BMP2] activates the complex of BMPR1A + ACVR2A, the complex of BMPR1A + ACVR2B, the complex of BMPR1A + BMPR2, the complex of ACVR2A + BMPR1B, the complex of BMPR1B + ACVR2B and the complex of BMPR2 + BMPR1B.
  BMP4 activates the complex of BMPR1A + ACVR2A, the complex of BMPR1A + ACVR2B, the complex of BMPR1A + BMPR2, the complex of ACVR2A + BMPR1B, the complex of BMPR1B + ACVR2B and the complex of BMPR2 + BMPR1B.
  GDF5 activates the complex of BMPR1A + ACVR2A, the complex of BMPR1A + ACVR2B, the complex of BMPR1A + BMPR2, the complex of ACVR2A + BMPR1B, the complex of BMPR1B + ACVR2B and the complex of BMPR2 + BMPR1B.
  GDF6 activates the complex of BMPR1A + ACVR2A, the complex of BMPR1A + ACVR2B, the complex of BMPR1A + BMPR2, the complex of ACVR2A + BMPR1B, the complex of BMPR1B + ACVR2B and the complex of BMPR2 + BMPR1B.
  CCL17/116809122 [CCL5] activates CCR4 and CCR5/100218724 [CCR5].
  IL15 activates the complex of IL15RA + IL2RG + IL2RB.
  IL21 activates the complex of IL21R + IL2RG.
  EBI3 activates IL6ST.
  IL1B activates the complex of IL1RAP + IL1R1 and IL1R2.
  115498164 [IL36RN] activates the complex of IL1RAP + IL36R.
  TNFSF15 activates TNFRSF25.
  TNFSF10 activates 100231625 [TNFRSF10A_B]/115498199 [TNFRSF10A_B].
  GDF2 is linked to the complex of ACVRL1 + ACVR2A and the complex of ACVRL1 + BMPR2 (relation type not given).
  BMP10 is linked to the complex of ACVRL1 + ACVR2A and the complex of ACVRL1 + BMPR2 (relation type not given).
  INHA is linked to ACVR2A and ACVR2B (relation type not given).
  BMP3 is linked to ACVR2B (relation type not given).
  GDF7 activates the complex of BMPR1A + ACVR2A, the complex of BMPR1A + ACVR2B, the complex of BMPR1A + BMPR2, the complex of ACVR2A + BMPR1B, the complex of BMPR1B + ACVR2B and the complex of BMPR2 + BMPR1B.
  BMP15 activates the complex of BMPR2 + BMPR1B.
  CXCL12 activates CXCR4 and ACKR3.
  CLCF1 activates the complex of CNTFR + LIFR + IL6ST.
  CNTF activates the complex of CNTFR + LIFR + IL6ST.
  LIF activates the complex of LIFR + IL6ST.
  IL18 activates the complex of IL18RAP + IL18R1.
  EDA activates EDAR.
  EDA activates EDA2R.
  NGF activates NGFR.
  GDF10 is linked to the complex of ACVR1B + ACVR2A (relation type not given).
  IL4 activates IL4R, the complex of IL13RA1 + IL4R and the complex of IL4R + IL13RA2.
  IL17A activates the complex of IL17RA + IL17RC.
  TNFSF11 activates TNFRSF11B and TNFRSF11A.
  TNFSF8 activates TNFRSF8.
  INHBA is linked to the complex of ACVR1B + ACVR2A and the complex of ACVR1B + ACVR2B (relation type not given).
  INHBB is linked to the complex of ACVR1B + ACVR2A, the complex of ACVR1B + ACVR2B, the complex of ACVR1C + ACVR2A and the complex of ACVR1C + ACVR2B (relation type not given).
  GDF1 is linked to the complex of ACVR1B + ACVR2A, the complex of ACVR1B + ACVR2B, the complex of ACVR1C + ACVR2A and the complex of ACVR1C + ACVR2B (relation type not given).
  NODAL is linked to the complex of ACVR1B + ACVR2A, the complex of ACVR1B + ACVR2B, the complex of ACVR1C + ACVR2A and the complex of ACVR1C + ACVR2B (relation type not given).
  MSTN activates the complex of TGFBR1 + ACVR2B and the complex of ACVR1B + ACVR2B.
  BMP5 activates the complex of ACVR2A + ACVR1, the complex of ACVR1 + ACVR2B, the complex of BMPR2 + ACVR1, the complex of BMPR1A + ACVR2A, the complex of BMPR1A + ACVR2B, the complex of BMPR1A + BMPR2, the complex of BMPR1B + ACVR2A, the complex of BMPR1B + ACVR2B and the complex of BMPR2 + BMPR1B.
  BMP6 activates the complex of ACVR2A + ACVR1, the complex of ACVR1 + ACVR2B, the complex of BMPR2 + ACVR1, the complex of BMPR1A + ACVR2A, the complex of BMPR1A + ACVR2B, the complex of BMPR1A + BMPR2, the complex of BMPR1B + ACVR2A, the complex of BMPR1B + ACVR2B and the complex of BMPR2 + BMPR1B.
  BMP7 activates the complex of ACVR2A + ACVR1, the complex of ACVR1 + ACVR2B, the complex of BMPR2 + ACVR1, the complex of BMPR1A + ACVR2A, the complex of BMPR1A + ACVR2B, the complex of BMPR1A + BMPR2, the complex of BMPR1B + ACVR2A, the complex of BMPR1B + ACVR2B and the complex of BMPR2 + BMPR1B.
  115498264 [BMP8] activates the complex of ACVR2A + ACVR1, the complex of ACVR1 + ACVR2B, the complex of BMPR2 + ACVR1, the complex of BMPR1A + ACVR2A, the complex of BMPR1A + ACVR2B, the complex of BMPR1A + BMPR2, the complex of BMPR1B + ACVR2A, the complex of BMPR1B + ACVR2B and the complex of BMPR2 + BMPR1B.
  100227529 [XCL] activates XCR1.
  IL10 activates the complex of IL10RB + IL10RA.
  100223710 [IL17F] activates the complex of IL17RA + IL17RC.
  CD40LG activates CD40.
  TNFSF4 activates TNFRSF4.
  GDF9 is linked to the complex of ACVR1B + BMPR2 (relation type not given).
  CCL28 activates CCR10.
  CCL20 activates CCR6.
  CX3CL1 activates CX3CR1.
  100218808 [GH]/100232594 [GH] activates GHR.
  PRL/101232981 [PRL] activates AGXT2.
  100221146 [IL20] activates the complex of IL20RA + IL20RB and the complex of IL22RA1 + IL20RB.
  IL22 activates the complex of IL10RB + IL22RA1.
  IL26 activates the complex of IL20RA + IL10RB.
  IL16 activates CD4.
  TNFSF13B activates TNFRSF17, TNFRSF13B and TNFRSF13C.
  AMH is linked to the complex of ACVR1 + AMHR2 and the complex of BMPR1A + AMHR2 (relation type not given).
  CSF3 activates CSF3R.
  LEP activates LEPR.
  115495912 [IFNL2_3] activates the complex of IL10RB + IFNLR1.
  IL34 activates CSF1R.
  CSF1 activates CSF1R.

Genes
  NGF (751997): beta-nerve growth factor [K02582]
  NGFR (115490717): tumor necrosis factor receptor superfamily member 16 [K02583]
  TNFRSF1A (100227485): tumor necrosis factor receptor superfamily member 1A isoform X1 [K03158]
  CD40 (100220945): tumor necrosis factor receptor superfamily member 5 isoform X1 [K03160]
  CD40LG (100231712): CD40 ligand [K03161]
  CCR4 (100223580): C-C chemokine receptor type 4 [K04179]
  100218724: C-C chemokine receptor type 1 [K04180]
  CCR5 (100219731): C-C chemokine receptor type 5 [K04180]
  CCR6 (100229899): C-C chemokine receptor type 6 [K04181]
  CCR7 (100219851): C-C chemokine receptor type 7 [K04182]
  100217789: C-C chemokine receptor type 8 [K04183]
  100228345: C-C chemokine receptor type 8-like [K04183]
  CCR9 (100232204): C-C chemokine receptor type 9 [K04184]
  CCR10 (115490626): C-C chemokine receptor type 10 [K04185]
  ACKR4 (101234042): atypical chemokine receptor 4 [K04186]
  CXCR4 (100229955): C-X-C chemokine receptor type 4 [K04189]
  CXCR5 (100219610): C-X-C chemokine receptor type 5 isoform X2 [K04190]
  CX3CR1 (100220664): CX3C chemokine receptor 1 [K04192]
  XCR1 (100225461): chemokine XC receptor 1 [K04193]
  ACKR3 (100226994): atypical chemokine receptor 3 [K04304]
  IL1R1 (100220817): interleukin-1 receptor type 1 isoform X1 [K04386]
  IL1R2 (100230419): interleukin-1 receptor type 2 isoform X1 [K04387]
  TGFBR2 (100220619): TGF-beta receptor type-2 [K04388; EC 2.7.11.30]
  TGFBR2L (100224677): TGF-beta receptor type-2 [K04388; EC 2.7.11.30]
  FASLG (100230435): tumor necrosis factor ligand superfamily member 6 [K04389]
  FAS (100225721): tumor necrosis factor receptor superfamily member 6 [K04390]
  IL1B (100227014): interleukin-1 beta isoform X2 [K04519]
  BMP4 (100221891): bone morphogenetic protein 4 [K04662]
  BMP5 (100232671): bone morphogenetic protein 5 [K04663]
  GDF5 (100229656): growth differentiation factor 5 [K04664]
  AMH (115490873): anti-mullerian hormone [K04665]
  NODAL (115498224): nodal [K04666]
  INHBA (100224820): inhibin beta A chain [K04667]
  ACVR2A (100224301): activin receptor type-2A [K04670; EC 2.7.11.30]
  BMPR2 (100227149): bone morphogenetic protein receptor type-2 [K04671; EC 2.7.11.30]
  AMHR2 (115491337): anti-mullerian hormone receptor type-2 [K04672; EC 2.7.11.30]
  BMPR1A (100223148): bone morphogenetic protein receptor type-1A [K04673; EC 2.7.11.30]
  TGFBR1 (100230911): TGF-beta receptor type-1 [K04674; EC 2.7.11.30]
  ACVR1 (100230545): activin receptor type-1 [K04675; EC 2.7.11.30]
  IFNG (100226664): interferon gamma [K04687]
  TNFSF10 (100227931): tumor necrosis factor ligand superfamily member 10 [K04721]
  100231625: tumor necrosis factor receptor superfamily member 26 [K04722]
  115498199: tumor necrosis factor receptor superfamily member 10B isoform X1 [K04722]
  IL1RAP (100232686): interleukin 1 receptor accessory protein [K04723]
  CSF2RB (115493371): cytokine receptor common subunit beta isoform X1 [K04738]
  101233427: C-X-C chemokine receptor type 2 [K05050]
  IL6R (100231725): interleukin-6 receptor subunit alpha isoform X1 [K05055]
  IL11RA (100224274): interleukin 11 receptor alpha [K05056]
  OSMR (105760857): oncostatin M receptor [K05057]
  LIFR (100223352): leukemia inhibitory factor receptor [K05058]
  CNTFR (100226158): ciliary neurotrophic factor receptor [K05059]
  IL6ST (100226842): interleukin-6 receptor subunit beta [K05060]
  CSF3R (100229496): granulocyte colony-stimulating factor receptor isoform X1 [K05061]
  LEPR (100229897): leptin receptor precursor [K05062]
  IL12RB1 (115490890): interleukin-12 receptor subunit beta-1 isoform X1 [K05063]
  115496184: interleukin 12 receptor beta-2 [K05064]
  CSF2RA (101232863): interleukin-5 receptor subunit alpha [K05066]
  IL3RA (101233002): granulocyte-macrophage colony-stimulating factor receptor subunit alpha isoform X1 [K05066]
  IL5RA (101233761): interleukin-5 receptor subunit alpha [K05067]
  IL2RA (100222957): interleukin-2 receptor subunit alpha-like [K05068]
  IL2RB (101232975): interleukin-2 receptor subunit beta isoform X1 [K05069]
  IL2RG (100226174): cytokine receptor common subunit gamma [K05070]
  IL4R (100220266): interleukin-4 receptor subunit alpha isoform X1 [K05071]
  IL7R (100226205): interleukin-7 receptor subunit alpha [K05072]
  IL15RA (115498116): interleukin-15 receptor subunit alpha [K05074]
  IL21R (100230851): interleukin-21 receptor isoform X1 [K05075]
  IL13RA1 (105759145): interleukin-13 receptor subunit alpha-1 [K05076]
  IL13RA2 (100229083): interleukin-13 receptor subunit alpha-2 isoform X1 [K05077]
  CRLF2 (101232973): thymic stromal-derived lymphopoietin receptor [K05078]
  GHR (100222341): growth hormone receptor [K05080]
  AGXT2 (100230972): prolactin receptor isoform X1 [K05081]
  MPL (100230798): thrombopoietin receptor [K05082]
  CSF1R (100220482): macrophage colony-stimulating factor 1 receptor precursor [K05090; EC 2.7.10.1]
  IFNAR1 (115490564): interferon alpha/beta receptor 1 [K05130]
  IFNAR2 (115497673): interferon alpha/beta receptor 2 isoform X1 [K05131]
  IFNGR1 (100222262): interferon gamma receptor 1 isoform X1 [K05132]
  IFNGR2 (100217912): interferon gamma receptor 2 isoform X2 [K05133]
  IL10RA (100217694): interleukin-10 receptor subunit alpha isoform X1 [K05134]
  IL10RB (100227553): interleukin-10 receptor subunit beta [K05135]
  IL20RA (100228054): interleukin 20 receptor alpha [K05136]
  IL20RB (100220626): interleukin 20 receptor beta [K05137]
  IL22RA1 (115498274): interleukin 22 receptor alpha 1 [K05138]
  IFNLR1 (101233248): interferon lambda receptor 1 [K05140]
  TNFRSF1B (100222629): tumor necrosis factor receptor superfamily member 1B [K05141]
  TNFRSF4 (115498056): tumor necrosis factor receptor superfamily member 4 isoform X1 [K05142]
  TNFRSF8 (100224957): tumor necrosis factor receptor superfamily member 8 isoform X1 [K05145]
  TNFRSF9 (100220654): tumor necrosis factor receptor superfamily member 9 [K05146]
  TNFRSF11A (100232567): tumor necrosis factor receptor superfamily member 11A isoform X1 [K05147]
  TNFRSF11B (100225011): tumor necrosis factor receptor superfamily member 11B [K05148]
  TNFRSF13B (100228892): tumor necrosis factor receptor superfamily member 13B [K05150]
  TNFRSF13C (100226292): tumor necrosis factor receptor superfamily member 13C isoform X1 [K05151]
  TNFRSF17 (105760544): tumor necrosis factor receptor superfamily member 17 [K05153]
  TNFRSF18 (115498058): tumor necrosis factor receptor superfamily member 18 isoform X1 [K05154]
  TNFRSF19 (100230091): tumor necrosis factor receptor superfamily member 19 [K05155]
  RELT (100223304): tumor necrosis factor receptor superfamily member 19-like [K05156]
  TNFRSF21 (100224578): tumor necrosis factor receptor superfamily member 21 isoform X1 [K05157]
  TNFRSF25 (100219748): tumor necrosis factor receptor superfamily member 25 [K05160]
  EDAR (100221815): tumor necrosis factor receptor superfamily member EDAR [K05162]
  EDA2R (100222733): tumor necrosis factor receptor superfamily member 27 [K05163]
  IL17RA (100224026): interleukin-17 receptor A isoform X1 [K05164]
  IL17RC (105759164): interleukin 17 receptor C [K05166]
  IL33R (100232380): interleukin 1 receptor-like 1 [K05171]
  IL36R (100229435): interleukin 1 receptor-like 2 [K05172]
  IL18R1 (105760516): interleukin-18 receptor 1 [K05173]
  IL18RAP (100222755): interleukin-18 receptor accessory protein [K05174]
  IL6 (100220682): interleukin-6 isoform X2 [K05405]
  100228379: interferon omega-1 [K05414]
  105760863: LOW QUALITY PROTEIN: interferon-like [K05414]
  115491042: interferon-like [K05414]
  116806752: interferon-like [K05414]
  LIF (100221458): leukemia inhibitory factor [K05419]
  CNTF (101233953): ciliary neurotrophic factor [K05420]
  CLCF1 (115495411): cardiotrophin-like cytokine factor 1 [K05421]
  CSF3 (115490767): granulocyte colony-stimulating factor [K05423]
  LEP (101233729): leptin precursor [K05424]
  IL12B (100217488): interleukin-12 subunit beta isoform X2 [K05425]
  115494797: interleukin-12 subunit beta-like [K05425]
  IL23A (115491463): interleukin 23 subunit alpha [K05426]
  IL4 (100231557): interleukin 4 [K05430]
  IL7 (101234120): interleukin 7 [K05431]
  IL15 (100227787): interleukin 15 [K05433]
  IL21 (100223945): interleukin 21 [K05434]
  EPO (115492646): erythropoietin [K05437]
  100218808: growth hormone [K05438]
  100232594: growth hormone [K05438]
  PRL (100228929): prolactin [K05439]
  101232981: prolactin [K05439]
  IL10 (100218293): interleukin 10 [K05443]
  IL22 (101233751): interleukin 22 [K05445]
  IL26 (115493502): interleukin 26 [K05446]
  CSF1 (100499187): macrophage colony-stimulating factor 1 [K05453]
  TNFSF4 (115496298): tumor necrosis factor ligand superfamily member 4 [K05469]
  TNFSF8 (100222441): tumor necrosis factor ligand superfamily member 8 [K05471]
  TNFSF11 (100227247): tumor necrosis factor ligand superfamily member 11 [K05473]
  TNFSF13B (100231454): tumor necrosis factor ligand superfamily member 13B [K05476]
  TNFSF15 (100231136): tumor necrosis factor ligand superfamily member 15 [K05478]
  EDA (100220755): ectodysplasin-A [K05480]
  IL18 (100217637): interleukin 18 [K05482]
  115498164: interleukin 36 receptor antagonist protein [K05483]
  IL17A (100226587): interleukin 17A [K05489]
  IL17B (100229030): interleukin 17B [K05490]
  IL17C (100217942): interleukin 17C [K05491]
  IL17D (100229170): interleukin 17D [K05492]
  100223710: interleukin 17F [K05494]
  GDF1 (100227213): embryonic growth/differentiation factor 1 isoform X1 [K05495]
  BMP3 (100222643): bone morphogenetic protein 3 [K05496]
  MSTN (100230965): growth differentiation factor 8 [K05497]
  BMP15 (100232314): bone morphogenetic protein 15 [K05498]
  INHA (100222714): inhibin, alpha [K05500]
  GDF2 (100225110): growth differentiation factor 2 [K05503]
  GDF15 (115490882): growth differentiation factor 15 [K05504]
  115495121: C-X-C motif chemokine 1/2/3 [K05505]
  100227529: C motif chemokine [K05507]
  CX3CL1 (100227074): C-X3-C motif chemokine 1 [K05508]
  CCL19 (115490993): C-C motif chemokine 19 [K05512]
  CCL28 (115491245): C-C motif chemokine 28 [K05513]
  CD4 (100227917): T-cell surface glycoprotein CD4 [K06454]
  CXCL12 (100189973): C-X-C motif chemokine 12 [K10031]
  CXCL14 (100218161): C-X-C motif chemokine 14 [K10033]
  CCL17 (105758643): C-C motif chemokine 17 [K12499]
  116809122: C-C motif chemokine 5-like [K12499]
  116809123: C-C motif chemokine 4 homolog [K12964]
  TGFB2 (100231617): transforming growth factor beta-2 [K13376]
  TGFB3 (100232487): transforming growth factor beta-3 [K13377]
  ACVR1B (115491409): activin receptor type-1B [K13567; EC 2.7.11.30]
  ACVR1C (100232553): activin receptor type-1C [K13568; EC 2.7.11.30]
  BMPR1B (100218713): bone morphogenetic protein receptor type-1B [K13578; EC 2.7.11.30]
  ACVRL1 (100230282): activin receptor-like kinase 1 [K13594; EC 2.7.11.30]
  ACVR2B (100230960): activin receptor type-2B [K13596; EC 2.7.11.30]
  CCL20 (100224387): C-C motif chemokine 20 [K14625]
  CCL21 (100221351): C-C motif chemokine 21 [K16062]
  BMP6 (100218097): bone morphogenetic protein 6 [K16620]
  BMP7 (100229616): bone morphogenetic protein 7 [K16621]
  115498264: bone morphogenetic protein 8 [K16622]
  GDF6 (115493961): growth differentiation factor 6 [K20012]
  GDF7 (100223715): growth differentiation factor 7 [K20013]
  100217480: bone morphogenetic protein 2 [K21283]
  IL16 (100231177): interleukin 16 [K22628]
  IL31RA (101233025): interleukin 31 receptor subunit alpha [K22630]
  IL34 (100499188): interleukin 34 [K22633]
  100221146: interleukin 20 [K22667]
  115495912: interferon lambda 2/3 [K22669]
  BMP10 (100227977): bone morphogenetic protein 10 [K22670]
  GDF9 (100228983): growth differentiation factor 9 [K22673]
  GDF10 (100225094): growth differentiation factor 10 [K22674]
  INHBB (115495927): inhibin beta B chain [K22687]
  100223012: inhibin beta C chain [K22688]
  100220137: inhibin beta E chain [K22689]
  EBI3 (115490826): interleukin 27 subunit beta [K24476]
  RELL1 (100231453): RELT-like protein [K26541]
  RELL2 (100232186): RELT-like protein [K26541]
